Anthocyanin biosynthesis (pelargonidin 3-O-glucoside, cyanidin 3-O-glucoside)

Organism: Malus domestica
Source: Plant Reactome R-MDO-1119440; GO: anthocyanin-containing compound biosynthetic process (GO:0009718)

Inferred computationally, by protein orthology, from the curated rice pathway; names of forms and residue numbers follow that pathway's proteins.

Parent pathway: Secondary metabolism

Steps (the source gives no order):

(1) leucopelargonidin+alpha-ketoglutarate+O2->pelargonidin+succinate+CO2+H2O
Inputs: leucopelargonidin + 2OG + O2
Outputs: pelargonidin + SUCCA + CO2 + H2O
Location: cytosol
Where:
  leucopelargonidin = cis-3,4-leucopelargonidin
  2OG = 2-oxoglutarate(2-)
  pelargonidin = pelargonidin chloride
  SUCCA = succinate(2-)

(2) Leucocyanidin oxygenase
Inputs: leucocyanidin + 2OG + O2
Outputs: cyanidin + SUCCA + CO2 + H2O
Location: cytosol
Enzyme or catalyst: Homologues of leucoanthocyanidin dioxygenase (LOC_OS01G27490.1), 2-oxoglutarate-dependent dioxygenase activity (EC 1.14.11)
Where:
  cyanidin = cyanidin cation
  Homologues of leucoanthocyanidin dioxygenase (LOC_OS01G27490.1) = any of ANS, MD03G0000500

Genes (2): ANS, MD03G0000500